One subsystem of Path2Models BMID000000140346, a genome-scale metabolic model of Blochmannia floridanus: 14 reactions and 23 genes.
The model assigns no subsystems; reactions are grouped by the KEGG pathway of their KEGG reaction, so a group may be only a fragment of its pathway. Arrows are two-way because the pipeline did not curate directions.

reaction | equation | compartment | EC | gene rule | PMID
Succinate:CoA ligase (ADP-forming) | ADP + phosphate + succinyl-CoA(5-) <-> CoA + succinate(2-) + ATP | intracellular | 6.2.1.4, 6.2.1.5 | Bfl333 or Bfl334 | -
Succinate:(acceptor) oxidoreductase | H(+) + succinate(2-) + FAD <-> H(+) + FADH2 + fumarate(2-) | intracellular | 1.3.5.1, 1.3.99.1 | Bfl327 or Bfl328 or Bfl329 or Bfl330 | -
(S)-malate hydro-lyase (fumarate-forming) | H2O + fumarate(2-) <-> (S)-malate | intracellular | 4.2.1.2 | Bfl373 or MetaCyc_GHF7_373_MONOMER | -
succinyl-CoA:malate CoA-transferase | succinyl-CoA(5-) + (S)-malate <-> (S)-malyl-CoA + succinate(2-) | intracellular | 2.8.3.- | Bfl333 or Bfl334 | -
(S)-malate:NAD+ oxidoreductase | H(+) + NADH(2-) + oxaloacetate <-> NAD(+) + (S)-malate | intracellular | 1.1.1.299, 1.1.1.37, 1.1.1.38 | - | -
5-methyltetrahydrofolate:NAD+ oxidoreductase | H(+) + NADH(2-) + (6R)-5,10-methylenetetrahydrofolate <-> 5-methyltetrahydrofolate(2-) + NAD(+) | intracellular | 1.5.1.20 | Bfl597 or MetaCyc_GHF7_597_MONOMER | -
Acetyl-CoA:carbon-dioxide ligase (ADP-forming) | H(+) + malonyl-CoA(5-) + ADP + phosphate <-> acetyl-CoA(4-) + ATP + bicarbonate | intracellular | 6.4.1.2 | Bfl287 or Bfl291 or Bfl292 or Bfl495 | -
pyruvate:ferredoxin 2-oxidoreductase (CoA-acetylating) | H(+) + CO(2) + reduced ferredoxin + acetyl-CoA(4-) <-> CoA + oxidized ferredoxin + pyruvate | intracellular | 1.2.7.-, 1.2.7.1 | Bfl151 or Bfl152 or Bfl153 | -
2-oxoglutarate:ferredoxin oxidoreductase (decarboxylating) | 2 H(+) + CO(2) + 2 reduced ferredoxin + succinyl-CoA(5-) <-> CoA + 2 oxidized ferredoxin + 2-oxoglutarate | intracellular | 1.2.7.3 | Bfl151 or Bfl331 or Bfl332 | -
ATP:pyruvate,water phosphotransferase | H2O + pyruvate + ATP <-> 2 H(+) + AMP + phosphoenolpyruvate + phosphate | intracellular | 2.7.9.2 | Bfl450 | -
5,10-methylenetetrahydrofolate:NADP+ oxidoreductase | (6R)-5,10-methylenetetrahydrofolate + NADP(+) <-> (6R)-5,10-methenyltetrahydrofolate + NADPH | intracellular | 1.5.1.5 | Bfl305 or MetaCyc_GHF7_305_MONOMER | -
5,10-Methenyltetrahydrofolate 5-hydrolase (decyclizing) | H2O + (6R)-5,10-methenyltetrahydrofolate <-> H(+) + 10-formyltetrahydrofolate(2-) | intracellular | 3.5.4.9, 6.3.4.3 | Bfl305 or MetaCyc_GHF7_305_MONOMER | -
Formate:tetrahydrofolate ligase (ADP-forming) | ATP + formate + (6S)-5,6,7,8-tetrahydrofolate <-> 10-formyltetrahydrofolate(2-) + ADP + phosphate | intracellular | 3.5.4.9, 6.3.4.3 | Bfl555 | -
citrate hydro-lyase (cis-aconitate-forming) | H2O + cis-aconitate(3-) <-> citrate | intracellular | 4.2.1.3, 4.2.1.4 | - | -

Subsystem: Carbon fixation pathways in prokaryotes